# Protein modification > cysteine disulfide formation > endoplasmic reticulum > protein disulfide isomerase (PDI-M)

Organism: Oryza sativa ssp. japonica
Source: MapMan bin assignment (PLAZA 5.0)

Genes assigned to this bin (1):
- LOC4347226 (protein disulfide isomerase-like 2-3)

Identifier: 18.12.1.2
Parent bin: Protein modification > cysteine disulfide formation > endoplasmic reticulum
